MapMan bin: RNA biosynthesis > RNA polymerase II-dependent transcription > transcription co-activation > SAGA complex > HAT histone acetyltransferase module > component SGF29
Species: Erigeron canadensis
Database: MapMan bin assignment (PLAZA 5.0)
Identifier: 15.3.4.3.1.4
Parent bin: RNA biosynthesis > RNA polymerase II-dependent transcription > transcription co-activation > SAGA complex > HAT histone acetyltransferase module

Genes assigned to this bin (1):
- ECA232G3480
